Glutathione metabolism in Burkholderia cenocepacia MC0 3
Subsystem of AGORA2 Burkholderia cenocepacia MC0 3, a genome-scale metabolic model of Burkholderia cenocepacia MC0 3, version 2.01. It holds 16 reactions and 42 genes.

1. Alanyl Aminopeptidase (Cys-Gly) (AMPTASECG), EC 3.4.11.1, 3.4.11.2, 3.4.11.23, 3.4.13.-, 3.4.13.18
   L-cysteinylglycine + H2O => L-cysteine + Glycine  (cytosol)
   Genes: (BCENMC03_RS10285 or BCENMC03_RS05740) or BCENMC03_RS12540 or BCENMC03_RS04970 or BCENMC03_RS16970 or BCENMC03_RS16970 or (WP_012338358.1 or WP_012339496.1)

2. Gamma-Glutamylcysteine Synthetase (GLUCYS), EC 6.3.2.2
   ATP + L-cysteine + L-glutamate => ADP + gamma-L-Glutamyl-L-cysteine + H+ + phosphate  (cytosol)
   Genes: gshA [WP_006477713.1] or BLS50_RS08255 [WP_006490006.1] or BCENMC03_RS16050 or WP_012329453.1

3. Glutathione Synthetase (GTHS), EC 6.3.2.3
   ATP + gamma-L-Glutamyl-L-cysteine + Glycine => ADP + Reduced glutathione + H+ + phosphate  (cytosol)
   Genes: BCENMC03_RS14560

4. RX:glutathione R-transferase (GLTTHNT)
   Reduced glutathione + (1R,2S)-Naphthalene epoxide <=> (1R)-Hydroxy-(2R)-glutathionyl-1,2-dihydronaphthalene + H+  (cytosol)
   Genes: BCENMC03_RS16480

5. Glutathione: 15-HPETE oxidoreductase (GOR)
   15(S)-HPETE(1-) + 2 Reduced glutathione <=> Oxidized glutathione + H2O + (15S)-15-Hydroxy-5,8,11-cis-13-trans-eicosatetraenoate  (cytosol)
   Genes: BLS50_RS14755 [WP_011549528.1]

6. glutathione disulfide reductase (GTHRD), EC 1.8.1.7
   2 Reduced glutathione + NADP+ <=> Oxidized glutathione + H+ + NADPH  (cytosol)
   Genes: BCENMC03_RS15315

7. Glutathione S-transferase (GST)
   Reduced glutathione + Nitrile <=> hydrogen cyanide + H+ + R-S-Glutathione  (cytosol)
   Genes: BCENMC03_RS16480

8. RX:glutathione R-transferase (GTHNT)
   (1S,2R)-Naphthalene 1,2-Oxide + Reduced glutathione <=> (1R)-Glutathionyl-(2R)-hydroxy-1,2-dihydronaphthalene  (cytosol)
   Genes: BCENMC03_RS16480

9. Glutathione Peroxidase (GTHP), EC 1.11.1.9
   2 Reduced glutathione + Hydrogen peroxide => Oxidized glutathione + 2 H2O  (cytosol)
   Genes: BLS50_RS14755 [WP_011549528.1] or BLS50_RS14755 [WP_011549528.1]

10. Glutathione:poly(4-glutamyl-cysteinyl)glycine 4-glutamylcysteinyltransferase (PGCGGCT)
   (gamma-Glutamylcysteine)n-glycine + Reduced glutathione <=> [Glu(-Cys)]n+1-Gly + Glycine  (cytosol)
   Genes: WP_012339733.1 or WP_012337180.1 or WP_012329288.1 or WP_012329183.1

11. (5-L-Glutamyl)-L-Amino-Acid 5-Glutamyltransferase (Cyclizing) (r0568), EC 2.3.2.4
   gamma-L-Glutamyl-L-cysteine => 5-oxoprolinate + L-cysteine  (cytosol)
   Genes: WP_011549512.1 or BLS50_RS11095 [WP_011546161.1]

12. 5-Oxoproline Amidohydrolase (ATP-Hydrolysing) (Ir) (OPAHir), EC 3.5.2.9
   5-oxoprolinate + ATP + 2 H2O => ADP + L-glutamate + H+ + phosphate  (cytosol)
   Genes: WP_012338706.1 or (WP_012339392.1 or BCENMC03_RS28170 or WP_012339791.1)

13. (5-Glutamyl)-peptide:amino-acid 5-glutamyltransferase (5GLUP5T1), EC 2.3.2.2
   L-3-Cyanoalanine + L-glutamate + H+ <=> gamma-Glutamyl-beta-cyanoalanine + H2O  (cytosol)
   Genes: WP_011547886.1 or BCENMC03_RS33480 or BCENMC03_RS27690 or BCENMC03_RS14650 or BCENMC03_RS16875 or BCENMC03_RS13695

14. (5-Glutamyl)-peptide:amino-acid 5-glutamyltransferase (5GLUP5T2), EC 2.3.2.2
   L-3-Cyanoalanine + L-glutamate + 2 H+ => gamma-Glutamyl-3-aminopropiononitrile + CO2 + H2O  (cytosol)
   Genes: BCENMC03_RS33480 or WP_011547886.1 or BCENMC03_RS13695 or BCENMC03_RS14650 or BCENMC03_RS16875 or BCENMC03_RS27690

15. Gamma-glutamyltransferase (GGTA), EC 2.3.2.2
   L-cysteinylglycine + L-glutamate => Reduced glutathione + H2O  (cytosol)
   Genes: BCENMC03_RS33480 or WP_011547886.1 or BCENMC03_RS27690 or BCENMC03_RS13695 or BCENMC03_RS14650 or BCENMC03_RS16875

16. trypanothione:hydroperoxide oxidoreductase (TPTHOR)
   N1,N8-Bis(glutathionyl)spermidine + Hydroperoxide <=> H2O + ROH + Trypanothione disulfide  (cytosol)
   Genes: WP_012339131.1 or WP_012327855.1 or WP_012339097.1 or WP_011544591.1 or BCENMC03_RS02760 or BLS50_RS15625 [WP_011549652.1] or WP_011548217.1 or WP_012328509.1 or BLS50_RS02465 [WP_012328186.1] or ahpC [WP_011547973.1] or WP_012328317.1

Genes: WP_011547886.1, BCENMC03_RS33480, BCENMC03_RS27690, BCENMC03_RS14650, BCENMC03_RS16875, BCENMC03_RS13695, BCENMC03_RS10285, BCENMC03_RS05740, BCENMC03_RS12540, BCENMC03_RS04970, BCENMC03_RS16970, WP_012338358.1, WP_012339496.1, BCENMC03_RS16480, gshA, BLS50_RS08255, BCENMC03_RS16050, WP_012329453.1, BLS50_RS14755, BCENMC03_RS15315, BCENMC03_RS14560, WP_012338706.1, WP_012339392.1, BCENMC03_RS28170, WP_012339791.1, WP_012339733.1, WP_012337180.1, WP_012329288.1, WP_012329183.1, WP_012339131.1, WP_012327855.1, WP_012339097.1, WP_011544591.1, BCENMC03_RS02760, BLS50_RS15625, WP_011548217.1, WP_012328509.1, BLS50_RS02465, ahpC, WP_012328317.1, WP_011549512.1, BLS50_RS11095